Cell wall organisation > callose > callose synthase
Coffea canephora, MapMan bin assignment (PLAZA 5.0)

Identifier: 21.7.1
Parent bin: Cell wall organisation > callose

Genes assigned to this bin (10):
- Cc01_g03350
- Cc01_g03610
- Cc02_g13370
- Cc02_g26970
- Cc02_g26980
- Cc04_g10540
- Cc05_g07160
- Cc05_g09670
- Cc05_g10430
- Cc07_g18440
